L-proline degradation into L-glutamate in Thetidibacter halocola

Class: Amino-acid degradation. Proteins placed by automatic annotation (unreviewed entries).

Sub-pathway: L-glutamate from L-proline
Step 2 of 2: L-glutamate gamma-semialdehyde dehydrogenase (EC 1.2.1.88); proline dehydrogenase (EC 1.5.5.2). Genes: putA (KB874_10665, A0A8J7WBQ6)
  L-glutamate 5-semialdehyde + NAD(+) + H2O = L-glutamate + NADH + 2 H(+) [RHEA:30235]
  L-proline + a quinone = (S)-1-pyrroline-5-carboxylate + a quinol + H(+) [RHEA:23784]
